Oxidative phosphorylation - Alistipes shahii
KEGG pathway ash00190
Organism: Alistipes shahii (Prokaryotes > Bacteria > Bacteroidota > Alistipes)
Projected from a reference pathway through KEGG orthologs, so not all of it need apply to this organism.
Class: Metabolism > Energy metabolism

Reactions
Succinate + Quinone => Fumarate + Hydroquinone. Quinone + Succinate <=> Hydroquinone + Fumarate (R02164, EC 1.3.5.1). Catalysed by succinate dehydrogenase flavoprotein subunit: AL1_31820; succinate dehydrogenase iron-sulfur subunit: AL1_31830; succinate dehydrogenase cytochrome b subunit: AL1_31810.
Ubiquinone + NADH + H+ => Ubiquinol + NAD+. Ubiquinone + NADH + H+ + 4 H+ <=> Ubiquinol + NAD+ + 4 H+ (R11945, EC 7.1.1.2). Catalysed by NADH-quinone oxidoreductase subunit A: AL1_23390; NADH-quinone oxidoreductase subunit B: AL1_23400; NADH-quinone oxidoreductase subunit H: AL1_23420; NADH-quinone oxidoreductase subunit J: AL1_23440; NADH-quinone oxidoreductase subunit L: AL1_23460; NADH-quinone oxidoreductase subunit M: AL1_23470; NAD(P)H-quinone oxidoreductase subunit 4L: AL1_23450; NADH-quinone oxidoreductase subunit C/D: AL1_23410.

Other genes on the map
AL1_25220: hypothetical protein [K02121]
AL1_25240: Archaeal/vacuolar-type H+-ATPase subunit A [K02117; EC 7.1.2.2, 7.2.2.1]
AL1_25260: H(+)-transporting ATP synthase, vacuolar type, subunit D [K02120]
AL1_25270: Archaeal/vacuolar-type H+-ATPase subunit I [K02123]

Compounds on the reference map, across all species
H2O; ATP; NAD+; NADH; Oxygen; ADP; Orthophosphate; Diphosphate; Succinate; H+; Fumarate; Triphosphate
